A KEGG organism pathway
Organism: Campylobacter bilis (Prokaryotes > Bacteria > Campylobacterota > Campylobacter)
Genes are placed on KEGG's reference pathway by orthology. The organism may not use every step.
Only part of this genome's gene assignments is listed here.

## Genes
- rpoB (ACEN41_01915): DNA-directed RNA polymerase subunit beta [K03043; EC 2.7.7.6]
- rpoC (ACEN41_01920): DNA-directed RNA polymerase subunit beta' [K03046; EC 2.7.7.6]

This pathway is RNA polymerase - Campylobacter bilis.
KEGG pathway cbii03020
Class: Genetic Information Processing > Transcription
